Organism: Vibrio palustris. Proteins placed by automatic annotation (unreviewed entries).

Sub-pathway: phosphatidylglycerol from CDP-diacylglycerol
Step 2 of 2: phosphatidylglycerophosphatase (EC 3.1.3.27). Genes: pgpA (VPAL9027_00148, A0A1R4B022)
  a 1,2-diacyl-sn-glycero-3-phospho-(1'-sn-glycero-3'-phosphate) + H2O = a 1,2-diacyl-sn-glycero-3-phospho-(1'-sn-glycerol) + phosphate [RHEA:33751]

Pathway: phosphatidylglycerol biosynthesis (phospholipid metabolism) in Vibrio palustris.
